Organism: Chimaeribacter californicus. Proteins placed by automatic annotation (unreviewed entries).

Sub-pathway: D-ribose 5-phosphate from beta-D-ribopyranose
Step 1 of 2: D-ribose pyranase (EC 5.4.99.62). Genes: rbsD (CYR55_08955, A0A2N5E846)
  beta-D-ribopyranose = beta-D-ribofuranose [RHEA:25432]
Step 2 of 2: ribokinase (EC 2.7.1.15). Genes: rbsK (CYR55_20935, A0A2N5DVW5), rbsK (CYR55_08935, A0A2N5E856)
  D-ribose + ATP = D-ribose 5-phosphate + ADP + H(+) [RHEA:13697]

Pathway: D-ribose degradation (carbohydrate metabolism) in Chimaeribacter californicus.
